Target: CNTNAP5
Organism: Homo sapiens
Evidence: text mining, prediction, high-throughput screens or automatic expansion of pathway diagrams; not curated as such by hand
Identifier: Q8WYK1
Protein name: Contactin-associated protein-like 5

Text-mined or predicted regulation:
- Transcription factors without a cited paper, each regulates transcription of CNTNAP5: CEBPA, CTCF, EGR1, ESR1, FOXA1, GATA2, HNF4A, PRDM14, RUNX1, SOX2 [PAZAR, DoRothEA confidence D]; HOXB13 [JASPAR, ReMap, DoRothEA confidence C]; NME2, SOX11 [ReMap, DoRothEA confidence D]; REST [ENCODE-proximal]

Intercellular roles and location: adhesion, cell adhesion, cell surface, extracellular, plasma membrane transmembrane, receptor, transmembrane, transmembrane predicted